Hypericibacter-adhaerens (paromita98/RECONSTRUCTION-OF-GENOME-SCALE-METABOLIC-MODEL): ADP-L-glycero-beta-D-manno-heptose biosynthesis
Organism: Hypericibacter adhaerens
5 reactions and 2 genes.

reaction | equation | compartment | EC | gene rule | PMID
D-glycero-beta-D-manno-heptose-7-phosphate aldose-ketose-isomerase | Sedoheptulose7-phosphate ⇌ D-Glycero-D-manno-heptose7-phosphate | cytosol | 5.3.1.28 | - | -
ATP:D-glycero-beta-D-manno-heptose 7-phosphate 1-phosphotransferase | ATP + D-Glycero-D-manno-heptose7-phosphate → H+ + ADP + D-Glycero-D-manno-heptose1-7-bisphosphate | cytosol | 2.7.1.167 | NZ_CP042582_1_2854918_2853500 | -
D-glycero-beta-D-manno-heptose 1,7-bisphosphate 7-phosphohydrolase | H2O + D-Glycero-D-manno-heptose1-7-bisphosphate → Phosphate + D-Glycero-D-manno-heptose1-phosphate | cytosol | 3.1.3.82 | - | -
ATP:D-glycero-beta-D-manno-heptose 1-phosphate adenylyltransferase | ATP + D-Glycero-D-manno-heptose1-phosphate ⇌ PPi + ADP-D-glycero-D-manno-heptose | cytosol | 2.7.7.70 | NZ_CP042582_1_2854918_2853500 | -
ADP-D-glycero-D-manno-heptose 6-epimerase | ADP-D-glycero-D-manno-heptose ⇌ ADP-L-glycero-D-manno-heptose | cytosol | 5.1.3.20 | NZ_CP042582_1_2853488_2852541 | -